A KEGG organism pathway
Organism: Heterocephalus glaber (naked mole-rat) (Eukaryotes > Animals > Mammals > Rodents)
Genes are placed on KEGG's reference pathway by orthology. The organism may not use every step.

Reactions
  beta-Carotene => Retinal. beta-Carotene + Oxygen <=> 2 Retinal (R00032, EC 1.13.11.63). Catalysed by beta-carotene 15,15'-dioxygenase: Bco1 (101724039).
  Retinal => Retinoate. Retinal + NAD+ + H2O <=> Retinoate + NADH + H+ (R02123, EC 1.2.1.36). Catalysed by retinal dehydrogenase: LOC101696832 (101696832), LOC101697212 (101697212), Aldh1a2 (101699741), Aldh1a3 (101700669), 101705109, Aldh1a1 (101706446).
  Retinoate => all-trans-Retinoyl-beta-glucuronide. Retinoate + UDP-glucuronate <=> all-trans-Retinoyl-beta-glucuronide + UDP (R02902, EC 2.4.1.17). Catalysed by glucuronosyltransferase: 101697239, 101698281, 101699331, 101700403, Ugt1a6 (101707823), 101710483, 101711049, 101711920, 101712271, Ugt2a1 (101713955), 101722538.
  Retinoate => all-trans-18-Hydroxyretinoic acid. Retinoate + [Reduced NADPH---hemoprotein reductase] + Oxygen <=> all-trans-18-Hydroxyretinoic acid + [Oxidized NADPH---hemoprotein reductase] + H2O (R08390, EC 1.14.14.1, 1.14.14.-). Catalysed by cytochrome P450 family 2 subfamily A: 101706775, 101707867, 101708686; cytochrome P450 family 2 subfamily B: 101700457, 101713256; cytochrome P450 family 2 subfamily C: 101708592, 101710990; cytochrome P450 family 3 subfamily A: 101700489; long-chain fatty acid omega-monooxygenase: 101696405, 101699948, 101700306; cytochrome P450 family 26 subfamily A: Cyp26a1 (101699044); cytochrome P450 family 26 subfamily B: Cyp26b1 (101714280); cytochrome P450 family 26 subfamily C: Cyp26c1 (101708363).
  Retinoate => all-trans-5,6-Epoxyretinoic acid. Retinoate + NADPH + H+ + Oxygen <=> all-trans-5,6-Epoxyretinoic acid + NADP+ + H2O (R08391, EC 1.14.14.1). Catalysed by cytochrome P450 family 2 subfamily A: 101706775, 101707867, 101708686; cytochrome P450 family 2 subfamily B: 101700457, 101713256; cytochrome P450 family 2 subfamily S1: Cyp2s1 (101700677); cytochrome P450 family 3 subfamily A: 101700489.
  Retinoate => all-trans-4-Hydroxyretinoic acid. Retinoate + [Reduced NADPH---hemoprotein reductase] + Oxygen <=> all-trans-4-Hydroxyretinoic acid + [Oxidized NADPH---hemoprotein reductase] + H2O (R08392, EC 1.14.14.1, 1.14.14.-). Catalysed by cytochrome P450 family 2 subfamily A: 101706775, 101707867, 101708686; cytochrome P450 family 2 subfamily B: 101700457, 101713256; cytochrome P450 family 2 subfamily C: 101708592, 101710990; cytochrome P450 family 2 subfamily S1: Cyp2s1; cytochrome P450 family 2 subfamily W1: Cyp2w1 (101698313); cytochrome P450 family 3 subfamily A: 101700489; cytochrome P450 family 26 subfamily A: Cyp26a1; cytochrome P450 family 26 subfamily B: Cyp26b1; cytochrome P450 family 26 subfamily C: Cyp26c1.
  Retinal => Retinoate. Retinal + Oxygen + H2O <=> Retinoate + Hydrogen peroxide (R02125, EC 1.2.3.1). Catalysed by aldehyde oxidase: LOC101710340 (101710340), Aox4 (101722324), Aox1 (101722898).
  11-cis-Retinal <=> 11-cis-Retinol. 11-cis-Retinol + NAD+ <=> 11-cis-Retinal + NADH + H+ (R03048, EC 1.1.1.315, 1.1.1.-). Catalysed by 11-cis-retinol dehydrogenase / 3alpha-hydroxysteroid dehydrogenase: Rdh5 (101701578); retinol dehydrogenase 10: Rdh10 (101724742).
  11-cis-Retinol => 11-cis-Retinyl palmitate. Palmitoyl-CoA + 11-cis-Retinol <=> CoA + 11-cis-Retinyl palmitate (R08381, EC 2.3.1.76). Catalysed by diacylglycerol O-acyltransferase 1: Dgat1 (101723650).
  11-cis-Retinol => 11-cis-Retinyl palmitate. Palmitoylphosphatidylcholine + 11-cis-Retinol <=> 11-cis-Retinyl palmitate + 2-Acyl-sn-glycero-3-phosphocholine (R08389, EC 2.3.1.135). Catalysed by phosphatidylcholine-retinol O-acyltransferase: Lrat (101722664).
  11-cis-Retinal <=> 11-cis-Retinol. 11-cis-Retinol + NADP+ <=> 11-cis-Retinal + NADPH + H+ (R08380, EC 1.1.1.-). Catalysed by retinol dehydrogenase 10: Rdh10; retinol dehydrogenase 11: Rdh11 (101716314).
  9-cis-Retinol <=> 9-cis-Retinal. 9-cis-Retinol + NAD+ <=> 9-cis-Retinal + NADH + H+ (R08382, EC 1.1.1.315). Catalysed by 11-cis-retinol dehydrogenase / 3alpha-hydroxysteroid dehydrogenase: Rdh5.
  9-cis-Retinal => 9-cis-Retinoic acid. 9-cis-Retinal + Oxygen + H2O <=> 9-cis-Retinoic acid + Hydrogen peroxide (R08384, EC 1.2.3.1). Catalysed by aldehyde oxidase: LOC101710340, Aox4, Aox1.
  9-cis-Retinal => 9-cis-Retinoic acid. 9-cis-Retinal + NAD+ + H2O <=> 9-cis-Retinoic acid + NADH + H+ (R08385, EC 1.2.1.36). Catalysed by retinal dehydrogenase: LOC101696832, LOC101697212, Aldh1a2, Aldh1a3, 101705109, Aldh1a1.
  9-cis-Retinol <=> 9-cis-Retinal. 9-cis-Retinol + NADP+ <=> 9-cis-Retinal + NADPH + H+ (R08383, EC 1.1.1.-). Catalysed by dehydrogenase/reductase SDR family member 4: Dhrs4 (101708169); retinol dehydrogenase 11: Rdh11; retinol dehydrogenase 12: Rdh12 (101715642).
  Retinol <=> Retinal. Retinol + NAD+ <=> Retinal + NADH + H+ (R02124, EC 1.1.1.1, 1.1.1.105). Catalysed by S-(hydroxymethyl)glutathione dehydrogenase / alcohol dehydrogenase: 101707720, Adh5 (101717353); retinol dehydrogenase / 3alpha-hydroxysteroid dehydrogenase: Dhrs9 (101716890); retinol dehydrogenase 16: Rdh16 (101698175); 17beta-estradiol 17-dehydrogenase / all-trans-retinol dehydrogenase (NAD+) / 3alpha(17beta)-hydroxysteroid dehydrogenase (NAD+): Hsd17b6 (101699287); all-trans-retinol dehydrogenase (NAD+): Sdr16c5 (101723971).
  Retinol => Retinyl ester. Acyl-CoA + Retinol <=> CoA + Retinyl ester (R02366, EC 2.3.1.76). Catalysed by diacylglycerol O-acyltransferase 1: Dgat1; diacylglycerol O-acyltransferase 2-like protein 4: Awat2 (101701856).
  Retinyl ester => Retinol. Retinyl palmitate + H2O <=> Retinol + Hexadecanoic acid (R02368, EC 3.1.1.-). Catalysed by patatin-like phospholipase domain-containing protein 4: Pnpla4 (101719226).
  Retinol <=> Retinyl palmitate. Palmitoyl-CoA + Retinol <=> CoA + Retinyl palmitate (R02367, EC 2.3.1.76). Catalysed by diacylglycerol O-acyltransferase 1: Dgat1; diacylglycerol O-acyltransferase 2-like protein 4: Awat2.
  Retinol => all-trans-13,14-Dihydroretinol. all-trans-13,14-Dihydroretinol + Acceptor <=> Retinol + Reduced acceptor (R07163, EC 1.3.99.23). Catalysed by all-trans-retinol 13,14-reductase: Retsat (101708622).
  Retinol <=> Retinal. Retinol + NADP+ <=> Retinal + NADPH + H+ (R08379, EC 1.1.1.300, 1.1.1.-). Catalysed by short-chain dehydrogenase/reductase 3: Dhrs3 (101707915); dehydrogenase/reductase SDR family member 4: Dhrs4; retinol dehydrogenase 8: Rdh8 (101710179); retinol dehydrogenase 10: Rdh10; retinol dehydrogenase 11: Rdh11; retinol dehydrogenase 12: Rdh12; retinol dehydrogenase 13: Rdh13 (101716026).
  Retinol => Retinyl ester. Phosphatidylcholine + Retinol <=> 2-Acyl-sn-glycero-3-phosphocholine + Retinyl ester (R08387, EC 2.3.1.135). Catalysed by phosphatidylcholine-retinol O-acyltransferase: Lrat.
  Retinyl ester => 11-cis-Retinol. Retinyl ester + H2O <=> 11-cis-Retinol + Fatty acid (R08388, EC 3.1.1.64). Catalysed by retinoid isomerohydrolase / lutein isomerase: Rpe65 (101716560).

Compounds on the reference map, across all species
Retinal; Retinol; Retinoate; Rhodopsin; 11-cis-Retinol; Retinyl ester; beta-Carotene; 11-cis-Retinal; Retinyl palmitate; 11-cis-Retinyl palmitate; Bathorhodopsin; Lumirhodopsin; Metarhodopsin; Iodopsin; all-trans-Retinoyl-beta-glucuronide; all-trans-13,14-Dihydroretinol; 9-cis-Retinoic acid; all-trans-4-Hydroxyretinoic acid; all-trans-4-Oxoretinoic acid; all-trans-18-Hydroxyretinoic acid; all-trans-5,6-Epoxyretinoic acid; 9-cis-Retinal; 9-cis-Retinol; 4-Oxoretinol; all-trans-3,4-Didehydroretinol

Name of this pathway: Retinol metabolism - Heterocephalus glaber (naked mole-rat)
KEGG pathway hgl00830
Class: Metabolism > Metabolism of cofactors and vitamins
